L-histidine degradation into L-glutamate in Delftia lacustris

Class: Amino-acid degradation. Proteins placed by automatic annotation (unreviewed entries).

Sub-pathway: N-formimidoyl-L-glutamate from L-histidine
Step 1 of 3: histidine ammonia-lyase (EC 4.3.1.3). Genes: hutH (I6G47_22450, A0A7T2YPK6)
  L-histidine = trans-urocanate + NH4(+) [RHEA:21232]
Step 2 of 3: urocanate hydratase (EC 4.2.1.49). Genes: hutU (I6G47_22455, A0A7T2YPK9)
  4-imidazolone-5-propanoate = trans-urocanate + H2O [RHEA:13101]
Step 3 of 3: imidazolonepropionase (EC 3.5.2.7). Genes: hutI (I6G47_22465, A0A7T3DD00)
  4-imidazolone-5-propanoate + H2O = N-formimidoyl-L-glutamate [RHEA:23660]
